Organism: Leucobacter massiliensis. Proteins placed by automatic annotation (unreviewed entries).

Sub-pathway: (4-hydroxyphenyl)pyruvate from prephenate (NAD(+) route)
Step 1 of 1: prephenate dehydrogenase (EC 1.3.1.12). Genes: B4915_11460 (A0A2S9QLX9)
  prephenate + NAD(+) = 3-(4-hydroxyphenyl)pyruvate + CO2 + NADH [RHEA:13869]

Pathway: L-tyrosine biosynthesis (amino-acid biosynthesis) in Leucobacter massiliensis.
